Succinyl-CoA degradation in Salpingoeca rosetta

Class: Ketone metabolism. Proteins placed by automatic annotation (unreviewed entries).

Sub-pathway: acetoacetyl-CoA from succinyl-CoA
Step 1 of 1: 3-oxoacid CoA-transferase (EC 2.8.3.5). Genes: PTSG_01063 (F2TYA4)
  a 3-oxo acid + succinyl-CoA = a 3-oxoacyl-CoA + succinate [RHEA:24564]
